Heme O biosynthesis in Streptomyces triticagri

Class: Porphyrin-containing compound metabolism. Proteins placed by automatic annotation (unreviewed entries).

Sub-pathway: heme O from protoheme
Step 1 of 1: heme o synthase (EC 2.5.1.141). Genes: ctaB (DY218_33030, A0A372LUW9)
  heme b + (2E,6E)-farnesyl diphosphate + H2O = Fe(II)-heme o + diphosphate [RHEA:28070]
